Protein biosynthesis > ribosome biogenesis > ribosome assembly > ribosomal protein arginine N-methyltransferase (PRMT3)
Digitaria exilis, MapMan bin assignment (PLAZA 5.0)

Identifier: 17.1.4.1
Parent bin: Protein biosynthesis > ribosome biogenesis > ribosome assembly

Genes assigned to this bin (4):
Dexi2A01G0013010, Dexi2B01G0012150, DexiUA01G0007270, DexiUA01G0007310
